Pathway: Nitrogen metabolism - Thiomicrolovo zhangzhouensis
KEGG pathway tzh00910
Organism: Thiomicrolovo zhangzhouensis (Prokaryotes > Bacteria > Campylobacterota > Thiomicrolovo)
Projected from a reference pathway through KEGG orthologs, so not all of it need apply to this organism.
Only part of this genome's gene assignments is listed here.
Class: Metabolism > Energy metabolism

Reactions:
- Nitrogen => Ammonia. 16 ATP + Nitrogen + 8 Reduced ferredoxin + 8 H+ + 16 H2O <=> 16 Orthophosphate + 16 ADP + 8 Oxidized ferredoxin + 2 Ammonia + Hydrogen (R05185, EC 1.18.6.1). Catalysed by nitrogenase molybdenum-iron protein alpha chain: nifD (WCX18_08020); nitrogenase iron protein NifH: nifH (WCX18_08030).
- Nitrate <=> Nitrite. Nitrite + Acceptor + H2O <=> Nitrate + Reduced acceptor (R00798, EC 1.7.99.-). Catalysed by nitrate reductase (cytochrome): napA (WCX18_11025).
- Nitrate => Nitrite. 2 Ferrocytochrome + Nitrate <=> 2 Ferricytochrome + Nitrite + H2O (R03071, EC 1.9.6.1). Catalysed by nitrate reductase (cytochrome): napA.
- Ammonia => L-Glutamine. ATP + L-Glutamate + Ammonia <=> ADP + Orthophosphate + L-Glutamine (R00253, EC 6.3.1.2). Catalysed by glutamine synthetase: glnA (WCX18_02130).
- L-Glutamate <=> Ammonia. L-Glutamate + NAD+ + H2O <=> 2-Oxoglutarate + Ammonia + NADH + H+ (R00243, EC 1.4.1.2). Catalysed by glutamate dehydrogenase: WCX18_12355.
- L-Glutamate <=> Ammonia. L-Glutamate + NADP+ + H2O <=> 2-Oxoglutarate + Ammonia + NADPH + H+ (R00248, EC 1.4.1.13). Catalysed by glutamate synthase (NADPH) large chain: gltB (WCX18_05455).
- L-Glutamine => L-Glutamate. 2 L-Glutamate + NADP+ <=> L-Glutamine + 2-Oxoglutarate + NADPH + H+ (R00114, EC 1.4.1.13). Catalysed by glutamate synthase (NADPH) large chain: gltB.
- HCO3- + Cyanate => Carbamate. Cyanate + H+ + HCO3- <=> CO2 + Carbamate (R03546, EC 4.2.1.104). Catalysed by cyanate lyase: cynS (WCX18_03580).

Other genes on the map:
- ntrB (WCX18_03550): nitrate/nitrite transport system permease protein [K15577]
